Oxidative phosphorylation in Pneumocystis murina B123

Class: Energy metabolism. Proteins placed by automatic annotation (unreviewed entries).

Member: cytochrome-c oxidase (EC 7.1.1.9). Genes: cox1 (M1FNZ7)
  4 Fe(II)-[cytochrome c] + O2 + 8 H(+)(in) = 4 Fe(III)-[cytochrome c] + 2 H2O + 4 H(+)(out) [RHEA:11436]
Other members. Genes: PNEG_02456 (M7NKF0), PNEG_00890 (M7NUG3), PNEG_01491 (M7PID7)
